# D-Amino acid metabolism - Akkermansia biwaensis
KEGG pathway abiw00470
Organism: Akkermansia biwaensis (Prokaryotes > Bacteria > Verrucomicrobiota > Akkermansia)
The steps and any description are KEGG's general ones. This genome's genes are matched to them by orthology.
Class: Metabolism > Metabolism of other amino acids

Reactions
  L-Alanine <=> D-Alanine (R00401, EC 5.1.1.1). Catalysed by alanine racemase: Abiwalacus_19810, Abiwalacus_24060.
  D-Alanine => D-Alanyl-D-alanine. ATP + 2 D-Alanine <=> ADP + Orthophosphate + D-Alanyl-D-alanine (R01150, EC 6.3.2.4). Catalysed by D-alanine-D-alanine ligase: ddlB (Abiwalacus_07660).
  D-Glutamine => D-Glutamate. D-Glutamine + H2O <=> D-Glutamate + Ammonia (R01579, EC 3.5.1.2). Catalysed by glutaminase: glsA1 (Abiwalacus_19260); phosphoribosylformylglycinamidine synthase subunit PurQ / glutaminase: purQ (Abiwalacus_13080).
  D-Glutamate => UDP-N-acetylmuramoyl-L-alanyl-D-glutamate. ATP + UDP-N-acetylmuramoyl-L-alanine + D-Glutamate <=> ADP + Orthophosphate + UDP-N-acetylmuramoyl-L-alanyl-D-glutamate (R02783, EC 6.3.2.9). Catalysed by UDP-N-acetylmuramoylalanine--D-glutamate ligase: Abiwalacus_07610.
  LL-2,6-Diaminoheptanedioate <=> meso-2,6-Diaminoheptanedioate (R02735, EC 5.1.1.7). Catalysed by diaminopimelate epimerase: dapF (Abiwalacus_19190).
  meso-2,6-Diaminoheptanedioate => L-Lysine. meso-2,6-Diaminoheptanedioate <=> L-Lysine + CO2 (R00451, EC 4.1.1.20). Catalysed by diaminopimelate decarboxylase: lysA (Abiwalacus_08410).
